Glycerophospholipid metabolism in Xylanibacillus composti

Class: Membrane lipid metabolism. Proteins placed by automatic annotation (unreviewed entries).

Member: glycerol-3-phosphate dehydrogenase [NAD(P)(+)] (EC 1.1.1.94); glycerol-3-phosphate dehydrogenase (NAD(+)) (EC 1.1.1.8). Genes: gpsA (XYCOK13_38640, A0A8J4M3N0)
  sn-glycerol 3-phosphate + NAD(+) = dihydroxyacetone phosphate + NADH + H(+) [RHEA:11092]
  sn-glycerol 3-phosphate + NADP(+) = dihydroxyacetone phosphate + NADPH + H(+) [RHEA:11096]
Member: heptaprenylglyceryl phosphate synthase (EC 2.5.1.n9). Genes: pcrB (XYCOK13_28440, A0A8J4M2M2)
  sn-glycerol 1-phosphate + all-trans-heptaprenyl diphosphate = 3-heptaprenyl-sn-glycero-1-phosphate + diphosphate [RHEA:33495]
